Organism: Erigeron canadensis
Source: MapMan bin assignment (PLAZA 5.0)

Galacturonokinase (1):
ECA240G0405

MapMan bin: Carbohydrate metabolism > nucleotide sugar biosynthesis > UDP-D-galacturonic acid biosynthesis > salvage biosynthesis
Identifier: 3.13.4.2
Parent bin: Carbohydrate metabolism > nucleotide sugar biosynthesis > UDP-D-galacturonic acid biosynthesis
Child terms with annotated genes: Carbohydrate metabolism > nucleotide sugar biosynthesis > UDP-D-galacturonic acid biosynthesis > salvage biosynthesis > galacturonokinase (1)
